Coenzyme A biosynthesis in Falsibacillus pallidus

Class: Cofactor biosynthesis. Proteins placed by automatic annotation (unreviewed entries).

Sub-pathway: CoA from (R)-pantothenate
Step 1 of 5: pantothenate kinase (EC 2.7.1.33). Genes: coaX (DFR59_11851, A0A370G6E8)
  (R)-pantothenate + ATP = (R)-4'-phosphopantothenate + ADP + H(+) [RHEA:16373]
Step 3 of 5: phosphopantothenoylcysteine decarboxylase (EC 4.1.1.36); phosphopantothenate--cysteine ligase (CTP) (EC 6.3.2.5). Genes: coaBC (DFR59_101166, A0A370GVE8)
  N-[(R)-4-phosphopantothenoyl]-L-cysteine + H(+) = (R)-4'-phosphopantetheine + CO2 [RHEA:16793]
  (R)-4'-phosphopantothenate + L-cysteine + CTP = N-[(R)-4-phosphopantothenoyl]-L-cysteine + CMP + diphosphate + H(+) [RHEA:19397]
Step 4 of 5: pantetheine-phosphate adenylyltransferase (EC 2.7.7.3). Genes: coaD (DFR59_101232, A0A370GY67)
  (R)-4'-phosphopantetheine + ATP + H(+) = 3'-dephospho-CoA + diphosphate [RHEA:19801]
Step 5 of 5: dephospho-CoA kinase (EC 2.7.1.24). Genes: coaE (DFR59_103307, A0A370GLU7)
  3'-dephospho-CoA + ATP = ADP + CoA + H(+) [RHEA:18245]
